Zfp180
Organism: Rattus norvegicus (translated from human by orthology)
Evidence: text mining, prediction, high-throughput screens or automatic expansion of pathway diagrams; not curated as such by hand
Identifier: A6J8W2

Text-mined or predicted regulation:
E2f4 regulates transcription of Zfp180 [HTRIdb, PAZAR, DoRothEA confidence D; PMID 17531812]
Transcription factors without a cited paper, each regulates transcription of Zfp180: A0A8I5ZMQ8 [ARACNe-GTEx, PAZAR, DoRothEA confidence D]; A6HTZ6 [ENCODE-proximal]; Egr1, Zfp263 [PAZAR, DoRothEA confidence D]; Nrif1 [ReMap, DoRothEA confidence D]